Protein homeostasis > autophagy > phagophore expansion > membrane shuttling > ATG9-2-18 membrane-recruiting complex > component ATG2
Spirodela polyrhiza, MapMan bin assignment (MapMan store resource 545)

Identifier: 19.3.3.5.1.2
Parent bin: Protein homeostasis > autophagy > phagophore expansion > membrane shuttling > ATG9-2-18 membrane-recruiting complex

Genes assigned to this bin (1):
- spipo1g0109900
